A KEGG organism pathway
Organism: Alicyclobacillus mengziensis (Prokaryotes > Bacteria > Bacilli > Alicyclobacillus)
Genes are placed on KEGG's reference pathway by orthology. The organism may not use every step.

## Genes
JZ786_17860: hypothetical protein [K02342; EC 2.7.7.7]
JZ786_09435: DNA polymerase III subunit alpha [K02337; EC 2.7.7.7]
dnaE (JZ786_20430): DNA polymerase III subunit alpha [K02337; EC 2.7.7.7]
JZ786_12285: PolC-type DNA polymerase III [K03763; EC 2.7.7.7]
dnaX (JZ786_02365): DNA polymerase III subunit gamma/tau [K02343; EC 2.7.7.7]
JZ786_02425: hypothetical protein [K02341; EC 2.7.7.7]
holA (JZ786_16585): DNA polymerase III subunit delta [K02340; EC 2.7.7.7]
dnaN (JZ786_01350): DNA polymerase III subunit beta [K02338; EC 2.7.7.7]
dnaN (JZ786_07430): DNA polymerase III subunit beta [K02338; EC 2.7.7.7]
dnaB (JZ786_01210): replicative DNA helicase [K02314; EC 5.6.2.3]
JZ786_16430: DNA primase [K02316; EC 2.7.7.101]
ssb (JZ786_01235): single-stranded DNA-binding protein [K03111]
ssb (JZ786_07390): single-stranded DNA-binding protein [K03111]
rnhA (JZ786_04225): ribonuclease HI [K03469; EC 3.1.26.4]
JZ786_12020: ribonuclease HII [K03470; EC 3.1.26.4]
polA (JZ786_20350): DNA polymerase I [K02335; EC 2.7.7.7]
ligA (JZ786_04930): NAD-dependent DNA ligase LigA [K01972; EC 6.5.1.2]

The pathway described above: DNA replication - Alicyclobacillus mengziensis
KEGG pathway afx03030
Class: Genetic Information Processing > Replication and repair

A complex network of interacting proteins and enzymes is required for DNA replication. Generally, DNA replication follows a multistep enzymatic pathway. At the DNA replication fork, a DNA helicase (DnaB or MCM complex) precedes the DNA synthetic machinery and unwinds the duplex parental DNA in cooperation with the SSB or RPA. On the leading strand, replication occurs continuously in a 5 to 3 direction, whereas on the lagging strand, DNA replication occurs discontinuously by synthesis and joining of short Okazaki fragments. In prokaryotes, the leading strand replication apparatus consists of a DNA polymerase (pol III core), a sliding clamp (beta), and a clamp loader (gamma delta complex). The DNA primase (DnaG) is needed to form RNA primers. Normally, during replication of the lagging-strand DNA template, an RNA primer is removed either by an RNase H or by the 5 to 3 exonuclease activity of DNA pol I, and the DNA ligase joins the Okazaki fragments. In eukaryotes, three DNA polymerases (alpha, delta, and epsilon) have been identified. DNA primase forms a permanent complex with DNA polymerase alpha. PCNA and RFC function as a clamp and a clamp loader. FEN 1 and RNase H1 remove the RNA from the Okazaki fragments and DNA ligase I joins the DNA.
